Molybdopterin biosynthesis in Pseudomonas baltica

Class: Cofactor biosynthesis. Proteins placed by automatic annotation (unreviewed entries).

Member: molybdopterin synthase (EC 2.8.1.12). Genes: moaE (H7993_09305, A0A7X1KTA4)
  2 [molybdopterin-synthase sulfur-carrier protein]-C-terminal-Gly-aminoethanethioate + cyclic pyranopterin phosphate + H2O = molybdopterin + 2 [molybdopterin-synthase sulfur-carrier protein]-C-terminal Gly-Gly + 2 H(+) [RHEA:26333]
Member: molybdopterin molybdotransferase (EC 2.10.1.1). Genes: H7993_05445 (A0A7X1KSM7)
  adenylyl-molybdopterin + molybdate = Mo-molybdopterin + AMP + H(+) [RHEA:35047]
Member: GTP 3',8-cyclase (EC 4.1.99.22). Genes: moaA (H7993_01715, A0A7X1G296)
  GTP + AH2 + S-adenosyl-L-methionine = (8S)-3',8-cyclo-7,8-dihydroguanosine 5'-triphosphate + 5'-deoxyadenosine + L-methionine + A + H(+) [RHEA:49576]
Member: cyclic pyranopterin monophosphate synthase (EC 4.6.1.17). Genes: moaC (H7993_09315, A0A7X1G508)
  (8S)-3',8-cyclo-7,8-dihydroguanosine 5'-triphosphate = cyclic pyranopterin phosphate + diphosphate [RHEA:49580]
Other members. Genes: moaB (H7993_05450, A0A7X1KSX6)
